MapMan bin: Redox homeostasis > ascorbate-based redox regulation
Species: Spirodela polyrhiza
Database: MapMan bin assignment (MapMan store resource 545)
Identifier: 10.5
Parent bin: Redox homeostasis
Child terms with annotated genes: Redox homeostasis > ascorbate-based redox regulation > cytosolic ascorbate peroxidase (APX) (2); Redox homeostasis > ascorbate-based redox regulation > peroxisomal/microsomal ascorbate peroxidase (APX) (1); Redox homeostasis > ascorbate-based redox regulation > plastidial ascorbate peroxidase (APX) (2); Redox homeostasis > ascorbate-based redox regulation > monodehydroascorbate reductase (MDAR) (3); Redox homeostasis > ascorbate-based redox regulation > dehydroascorbate reductase (DHAR) (2); Redox homeostasis > ascorbate-based redox regulation > glutathione reductase (GR) (2); Redox homeostasis > ascorbate-based redox regulation > cyt-b561 electron shuttle hemoprotein (CYBASC) (4); Redox homeostasis > ascorbate-based redox regulation > ascorbate metabolism (26)

Redox homeostasis > ascorbate-based redox regulation > cytosolic ascorbate peroxidase (APX) (2):
spipo23g0031500, spipo0g0129600

Redox homeostasis > ascorbate-based redox regulation > peroxisomal/microsomal ascorbate peroxidase (APX) (1):
- spipo0g0122600

Redox homeostasis > ascorbate-based redox regulation > plastidial ascorbate peroxidase (APX) (2):
spipo0g0091000, spipo9g0044500

Redox homeostasis > ascorbate-based redox regulation > monodehydroascorbate reductase (MDAR) (3):
spipo0g0082500, spipo14g0034800, spipo17g0008700

Redox homeostasis > ascorbate-based redox regulation > dehydroascorbate reductase (DHAR) (2):
spipo4g0007500, spipo23g0026500

Redox homeostasis > ascorbate-based redox regulation > glutathione reductase (GR) (2):
spipo9g0000900, spipo16g0049300

Redox homeostasis > ascorbate-based redox regulation > cyt-b561 electron shuttle hemoprotein (CYBASC) (4):
- spipo15g0036500
- spipo18g0027700
- spipo19g0020600
- spipo1g0033900

Redox homeostasis > ascorbate-based redox regulation > ascorbate metabolism (26):
spipo0g0170000 spipo9g0026200 spipo9g0026000 spipo23g0012100 spipo15g0008500 spipo2g0113500 spipo26g0001700 spipo3g0055700 spipo15g0008700 spipo20g0010700 spipo3g0108300 spipo8g0066600 spipo4g0093700 spipo9g0026300 spipo22g0043400 spipo1g0035200 spipo2g0074300 spipo17g0041700 spipo8g0037100 spipo3g0089800 spipo9g0026100 spipo9g0046100 spipo6g0074300 spipo9g0025800 spipo9g0028300
spipo20g0010800
